Malonyl-CoA biosynthesis in Pararobbsia silviterrae

Class: Lipid metabolism. Proteins placed by automatic annotation (unreviewed entries).

Sub-pathway: malonyl-CoA from acetyl-CoA
Step 1 of 1: biotin carboxylase (EC 6.3.4.14). Genes: accC (D7S86_21290, A0A494XF97)
  N(6)-biotinyl-L-lysyl-[protein] + hydrogencarbonate + ATP = N(6)-carboxybiotinyl-L-lysyl-[protein] + ADP + phosphate + H(+) [RHEA:13501]
Step 1 of 1: acetyl-CoA carboxytransferase (EC 2.1.3.15). Genes: accA (D7S86_12660, A0A494XV86), accD (D7S86_05915, A0A494Y5X7)
  N(6)-carboxybiotinyl-L-lysyl-[protein] + acetyl-CoA = N(6)-biotinyl-L-lysyl-[protein] + malonyl-CoA [RHEA:54728]
